Organism: Ostreococcus lucimarinus
Source: MapMan bin assignment (Mercator4 X4, Ensembl Plants 39)

Acetolactate synthase complex (2):
OSTLU_44053, OSTLU_51596

Reductoisomerase (1):
OSTLU_30575

Dehydratase (1):
- OSTLU_34354 (predicted protein)

Valine/leucine/isoleucine aminotransferase (2):
OSTLU_31397, OSTLU_33086

Leucine (2):
OSTLU_29150 OSTLU_29616

MapMan bin: Amino acid metabolism > biosynthesis > pyruvate family > pyruvate-derived amino acids
Identifier: 4.1.3.2
Parent bin: Amino acid metabolism > biosynthesis > pyruvate family
Child terms with annotated genes: Amino acid metabolism > biosynthesis > pyruvate family > pyruvate-derived amino acids > acetolactate synthase complex (2); Amino acid metabolism > biosynthesis > pyruvate family > pyruvate-derived amino acids > ketol-acid reductoisomerase (1); Amino acid metabolism > biosynthesis > pyruvate family > pyruvate-derived amino acids > dihydroxy-acid dehydratase (1); Amino acid metabolism > biosynthesis > pyruvate family > pyruvate-derived amino acids > valine/leucine/isoleucine aminotransferase (2); Amino acid metabolism > biosynthesis > pyruvate family > pyruvate-derived amino acids > leucine (2)
